3-deoxy-D-manno-octulosonate biosynthesis in Aliivibrio fischeri ES114

Class: Carbohydrate biosynthesis. Proteins placed by automatic annotation (unreviewed entries).

Sub-pathway: 3-deoxy-D-manno-octulosonate from D-ribulose 5-phosphate
Step 2 of 3: 3-deoxy-8-phosphooctulonate synthase (EC 2.5.1.55). Genes: VF_0176 (Q5E8H5)
  D-arabinose 5-phosphate + phosphoenolpyruvate + H2O = 3-deoxy-alpha-D-manno-2-octulosonate-8-phosphate + phosphate [RHEA:14053]
